coenzyme A biosynthesis I (prokaryotic)

Organism: Miscanthus sinensis
Source: MsinensisCyc enzyme list, placed on PMN pathways by enzyme name (computationally predicted pathway/genome database)

Identifier: COA-PWY
Synonyms: CoA biosynthesis
Pathway class: Coenzyme A Biosynthesis
Linked pathways: (R)-4'-phosphopantothenate -> phosphopantothenate biosynthesis I; 3'-dephospho-CoA -> citrate lyase activation
Evidence in the reference record: experimental

Summary (from the reference record of this pathway):
General background: Coenzyme A (CoA) is a cofactor of ubiquitous occurrence in plants, bacteria and animals needed in a large number of enzymatic reactions central to intermediary metabolism, including the oxidation of fatty acids, carbohydrates, and amino acids. Coenzyme A is the common acyl carrier in prokaryotic and eukaryotic cells required for a multitude of reactions for both biosynthetic and degradative pathways amongst others forming derivatives that are key intermediates in energy metabolism [PMID 16415216]. The biosynthesis of CoA is of equal importance with regard to its recognition as a target for antibacterial drug discovery and to the association of human neurodegenerative disorder with mutations in pantothenate kinase [PMID 15893380]. About the pathway: The biosynthesis of CoA is carried out from pantothenate in five enzymatic steps. All of the enzymes involved have been recently identified in Arabidopsis thaliana and the metabolic sequence confirmed in vitro by combining the recombinant enzymes [PMID 12860978]. Pantothenate kinase, the enzyme catalyzing the first step, phosphorylates 4'-phosphopantothenate to 4'-phosphopantothenate followed by the addition of cysteine resulting in the formation of (R)-4'-phospho-N-pantothenoylcysteine (PPC). PPC is decarboxylated in the next reaction to 4'-phosphopantetheine and then in two successive reactions converted to CoA by the enzymatic action of 4'-phosphopantetheine adenylyltransferase and dephospho-CoA kinase [PMID 12860978] [PMID 12614618]. The reactions in the biosynthetic route towards CoA parallel the reaction sequence obtained in bacteria but differ regarding the functionality of the involved enzymes. In plants every step is catalyzed by single monofunctional enzymes, whereas in bacteria and mammals bifunctional enzymes are employed [PMID 16415216].

Reaction steps:
1. (R)-4'-phosphopantothenate + L-cysteine + CTP => (R)-4'-phosphopantothenoyl-L-cysteine + diphosphate + CMP + H+ (EC 6.3.2.5; P-PANTOCYSLIG-RXN)
   enzyme: phosphopantothenoylcysteine synthetase, encoded by Misin07G128500, Misin08G176000, Misin01G231500, Misin07G378100
2. H+ + (R)-4'-phosphopantothenoyl-L-cysteine => 4'-phosphopantetheine + CO2 (EC 4.1.1.36; P-PANTOCYSDECARB-RXN)
   enzyme: 4'-phosphopantothenoylcysteine decarboxylase, encoded by Misin05G032400, Misin19G079000, Misin06G025400, Misin18G063500
3. H+ + 4'-phosphopantetheine + ATP => 3'-dephospho-CoA + diphosphate (EC 2.7.7.3; PANTEPADENYLYLTRAN-RXN)
   enzyme: pantetheine-phosphate adenylyltransferase, encoded by MisinT375400, Misin07G031400, Misin04G052800, Misin03G045200
4. 3'-dephospho-CoA + ATP => coenzyme A + ADP + H+ (EC 2.7.1.24; DEPHOSPHOCOAKIN-RXN)
   enzyme: dephospho-CoA kinase, encoded by Misin07G300200, Misin05G152800, Misin02G314300, Misin13G117200, MisinT405100, Misin06G145200

Genes (18): Misin07G128500, Misin08G176000, Misin01G231500, Misin07G378100, Misin05G032400, Misin19G079000, Misin06G025400, Misin18G063500, MisinT375400, Misin07G031400, Misin04G052800, Misin03G045200, Misin07G300200, Misin05G152800, Misin02G314300, Misin13G117200, MisinT405100, Misin06G145200
